DUMP biosynthesis in Streptomyces parvus

Class: Pyrimidine metabolism. Proteins placed by automatic annotation (unreviewed entries).

Sub-pathway: dUMP from dCTP
Step 1 of 1: dCTP deaminase (dUMP-forming) (EC 3.5.4.30). Genes: dcd (FY004_16130, A0A5D4JEI3)
  dCTP + 2 H2O = dUMP + NH4(+) + diphosphate [RHEA:19205]

Sub-pathway: dUMP from dCTP (dUTP route)
Step 2 of 2: dUTP diphosphatase (EC 3.6.1.23). Genes: dut (FY004_13825, A0A5D4JFM0)
  dUTP + H2O = dUMP + diphosphate + H(+) [RHEA:10248]
